Organism: Pantoea deleyi. Proteins placed by automatic annotation (unreviewed entries).

Sub-pathway: D-glyceraldehyde 3-phosphate and glycerone phosphate from D-glucose
Step 2 of 4: glucose-6-phosphate isomerase (EC 5.3.1.9). Genes: pgi (FJW01_02110, A0A506QSL7)
  alpha-D-glucose 6-phosphate = beta-D-fructose 6-phosphate [RHEA:11816]
Step 3 of 4: 6-phosphofructokinase (EC 2.7.1.11). Genes: FJW01_15170 (A0A506Q1G3), pfkA (FJW01_05335, A0A506QI44)
  beta-D-fructose 6-phosphate + ATP = beta-D-fructose 1,6-bisphosphate + ADP + H(+) [RHEA:16109]
Step 4 of 4: fructose-bisphosphate aldolase (EC 4.1.2.13). Genes: fbaA (FJW01_17640, A0A506PXE1)
  beta-D-fructose 1,6-bisphosphate = D-glyceraldehyde 3-phosphate + dihydroxyacetone phosphate [RHEA:14729]

Sub-pathway: D-glyceraldehyde 3-phosphate from glycerone phosphate
Step 1 of 1: triose-phosphate isomerase (EC 5.3.1.1). Genes: tpiA (FJW01_05350, A0A506QM80)
  D-glyceraldehyde 3-phosphate = dihydroxyacetone phosphate [RHEA:18585]

Sub-pathway: pyruvate from D-glyceraldehyde 3-phosphate
Step 2 of 5: phosphoglycerate kinase (EC 2.7.2.3). Genes: pgk (FJW01_17645, A0A506PXW6)
  (2R)-3-phosphoglycerate + ATP = (2R)-3-phospho-glyceroyl phosphate + ADP [RHEA:14801]
Step 3 of 5: phosphoglycerate mutase (2,3-diphosphoglycerate-dependent) (EC 5.4.2.11); phosphoglycerate mutase (2,3-diphosphoglycerate-independent) (EC 5.4.2.12). Genes: gpmA (FJW01_12710, A0A506Q883), gpmB (FJW01_08835, A0A506QAI4)
  (2R)-2-phosphoglycerate = (2R)-3-phosphoglycerate [RHEA:15901]
Step 4 of 5: phosphopyruvate hydratase (EC 4.2.1.11). Genes: eno (FJW01_17220, A0A506PXT6)
  (2R)-2-phosphoglycerate = phosphoenolpyruvate + H2O [RHEA:10164]
Step 5 of 5: pyruvate kinase (EC 2.7.1.40). Genes: pykF (FJW01_09545, A0A506Q8A2), pyk (FJW01_01315, A0A506QQW8)
  pyruvate + ATP = phosphoenolpyruvate + ADP + H(+) [RHEA:18157]

Pathway: glycolysis (carbohydrate degradation) in Pantoea deleyi.
